Acetoin degradation in Roseobacter ponti

Class: Ketone degradation. Proteins placed by automatic annotation (unreviewed entries).

Other members. Genes: G3256_18750 (A0A858SZ09)
